Tetrahydrobiopterin biosynthesis in Rhizoctonia solani AG-1 IA

Class: Cofactor biosynthesis. Proteins placed by automatic annotation (unreviewed entries).

Other members. Genes: AG1IA_02720 (L8WZ39)
